Fatty acid oxidation in Shigella flexneri 5a str M90T
Subsystem of AGORA2 Shigella flexneri 5a str M90T, a genome-scale metabolic model of Shigella flexneri 5a str M90T, version 2.01. It holds 10 reactions and 7 genes.

1. acetyl-CoA C-acyltransferase (butanoyl-CoA) (r) (ACACT2r), EC 2.3.1.16
   Acetyl-CoA + Butanoyl-CoA ⇌ 3-Oxohexanoyl-CoA + Coenzyme A  (cytosol)
   Genes: (Shigella_flexneri_5a_str_M90T__.RAST.CDS.4387 or Shigella_flexneri_5a_str_M90T__.RAST.CDS.799) or (Shigella_flexneri_5a_str_M90T__.RAST.CDS.799 or Shigella_flexneri_5a_str_M90T__.RAST.CDS.4387 or Shigella_flexneri_5a_str_M90T__.RAST.CDS.244)
   MetaNetX MNXR343

2. acetyl-CoA C-acyltransferase (hexanoyl-CoA) (r) (ACACT3r), EC 2.3.1.16
   Acetyl-CoA + Hexanoyl-CoA (n-C6:0CoA) ⇌ 3-Oxooctanoyl-CoA + Coenzyme A  (cytosol)
   Genes: Shigella_flexneri_5a_str_M90T__.RAST.CDS.799 or Shigella_flexneri_5a_str_M90T__.RAST.CDS.4387
   MetaNetX MNXR344

3. acetyl-CoA C-acyltransferase (octanoyl-CoA) (r) (ACACT4r), EC 2.3.1.16
   Acetyl-CoA + Octanoyl-CoA (n-C8:0CoA) ⇌ 3-Oxodecanoyl-CoA + Coenzyme A  (cytosol)
   Genes: Shigella_flexneri_5a_str_M90T__.RAST.CDS.4387 or Shigella_flexneri_5a_str_M90T__.RAST.CDS.799
   MetaNetX MNXR345

4. acetyl-CoA C-acyltransferase (decanoyl-CoA) (r) (ACACT5r), EC 2.3.1.16
   Acetyl-CoA + Decanoyl-CoA (n-C10:0CoA) ⇌ 3-Oxododecanoyl-CoA + Coenzyme A  (cytosol)
   Genes: Shigella_flexneri_5a_str_M90T__.RAST.CDS.4387 or Shigella_flexneri_5a_str_M90T__.RAST.CDS.799
   MetaNetX MNXR346

5. acetyl-CoA C-acyltransferase (dodecanoyl-CoA) (r) (ACACT6r), EC 2.3.1.16
   Acetyl-CoA + Dodecanoyl-CoA (n-C12:0CoA) ⇌ 3-Oxotetradecanoyl-CoA + Coenzyme A  (cytosol)
   Genes: Shigella_flexneri_5a_str_M90T__.RAST.CDS.4387 or Shigella_flexneri_5a_str_M90T__.RAST.CDS.799
   MetaNetX MNXR347

6. acetyl-CoA C-acyltransferase (tetradecanoyl-CoA) (r) (ACACT7r), EC 2.3.1.16
   Acetyl-CoA + Tetradecanoyl-CoA (n-C14:0CoA) ⇌ 3-oxopalmitoyl-CoA(4-) + Coenzyme A  (cytosol)
   Genes: Shigella_flexneri_5a_str_M90T__.RAST.CDS.4387 or Shigella_flexneri_5a_str_M90T__.RAST.CDS.799
   MetaNetX MNXR348

7. Acetyl Coenzyme A Acp Transacylase (ACOATA), EC 2.3.1.38
   acyl carrier protein + Acetyl-CoA ⇌ Acetyl-ACP + Coenzyme A  (cytosol)
   Genes: Shigella_flexneri_5a_str_M90T__.RAST.CDS.2298 and Shigella_flexneri_5a_str_M90T__.RAST.CDS.2294
   MetaNetX MNXR35617

8. Butyrobetainyl-CoA conversion to crotonobetainyl-CoA (BBTCOAOX)
   gamma-butyrobetainyl-CoA + Nicotinamide adenine dinucleotide ⇌ crotonobetainyl-CoA + proton + Nicotinamide adenine dinucleotide - reduced  (cytosol)

9. crotonobetainyl-CoA: carnitine CoA transferase (CRNCBCT), EC 2.8.3.21
   L-Carnitine + crotonobetainyl-CoA ⇌ L-Carnitinyl-CoA + crotonobetaine  (cytosol)
   Genes: Shigella_flexneri_5a_str_M90T__.RAST.CDS.3527
   MetaNetX MNXR94174

10. Malonyl Coenzyme A-Acp Transacylase (MCOATA), EC 2.3.1.85
   acyl carrier protein + Malonyl-CoA ⇌ Coenzyme A + Malonyl-[acyl-carrier protein]  (cytosol)
   Genes: Shigella_flexneri_5a_str_M90T__.RAST.CDS.2297
   MetaNetX MNXR35619